Pentose phosphate pathway in Paracoccus haeundaensis

Class: Carbohydrate degradation. Proteins placed by automatic annotation (unreviewed entries).

Sub-pathway: D-ribose 5-phosphate from D-ribulose 5-phosphate (non-oxidative stage)
Step 1 of 1: ribose-5-phosphate isomerase (EC 5.3.1.6). Genes: rpiA (FHD67_07575, A0A5C4R860)
  aldehydo-D-ribose 5-phosphate = D-ribulose 5-phosphate [RHEA:14657]

Sub-pathway: D-glyceraldehyde 3-phosphate and beta-D-fructose 6-phosphate from D-ribose 5-phosphate and D-xylulose 5-phosphate (non-oxidative stage)
Step 2 of 3: transaldolase (EC 2.2.1.2). Genes: fsa (FHD67_02975, A0A5C4R9D7)
  D-sedoheptulose 7-phosphate + D-glyceraldehyde 3-phosphate = D-erythrose 4-phosphate + beta-D-fructose 6-phosphate [RHEA:17053]

Sub-pathway: D-ribulose 5-phosphate from D-glucose 6-phosphate (oxidative stage)
Step 1 of 3: glucose-6-phosphate dehydrogenase (NADP(+)) (EC 1.1.1.49); glucose-6-phosphate dehydrogenase [NAD(P)(+)] (EC 1.1.1.363). Genes: zwf (FHD67_00165, A0A5C4RB76)
  D-glucose 6-phosphate + NADP(+) = 6-phospho-D-glucono-1,5-lactone + NADPH + H(+) [RHEA:15841]
Step 2 of 3: 6-phosphogluconolactonase (EC 3.1.1.31). Genes: pgl (FHD67_00170, A0A5C4RB71)
  6-phospho-D-glucono-1,5-lactone + H2O = 6-phospho-D-gluconate + H(+) [RHEA:12556]
Step 3 of 3: phosphogluconate dehydrogenase (NADP(+)-dependent, decarboxylating) (EC 1.1.1.44). Genes: gndA (FHD67_07655, A0A5C4R772)
  6-phospho-D-gluconate + NADP(+) = D-ribulose 5-phosphate + CO2 + NADPH [RHEA:10116]
